Riboflavin metabolism in Cycloclasticus sp. (strain P1)
Subsystem of Path2Models BMID000000142644, a genome-scale metabolic model of Cycloclasticus sp. (strain P1). It holds 9 reactions and 5 genes.
The model assigns no subsystems; reactions are grouped by the KEGG pathway of their KEGG reaction, so a group may be only a fragment of its pathway. Arrows are two-way because the pipeline did not curate directions.

1. ATP:FMN adenylyltransferase (MNXR55426_i), EC 2.7.7.2
   H(+) + ATP + flavin mononucleotide <=> diphosphate(3-) + FAD  (intracellular)
   Genes: Q91_0568
   KEGG R00161

2. GTP 7,8-8,9-dihydrolase (diphosphate-forming) (MNXR2835_i), EC 3.5.4.25
   3 H2O + GTP <=> 2 H(+) + diphosphate(3-) + formate + 2,5-diamino-4-hydroxy-6-(5-phosphonatoribosylamino)pyrimidine(3-)  (intracellular)
   Genes: Q91_1585
   KEGG R00425

3. 2,5-Diamino-6-hydroxy-4-(5-phosphoribosylamino)-pyrimidine 2-aminohydrolase (MNXR1583_i), EC 3.5.4.26
   H(+) + H2O + 2,5-diamino-4-hydroxy-6-(5-phosphonatoribosylamino)pyrimidine(3-) <=> NH4(+) + 5-amino-6-(5-phospho-D-ribosylamino)uracil  (intracellular)
   Genes: Q91_1587
   KEGG R03459

4. 5-amino-6-(5-phosphoribitylamino)uracil:NADP+ 1'-oxidoreductase (MNXR745_i), EC 1.1.1.193
   H(+) + 5-amino-6-(5-phospho-D-ribosylamino)uracil + NADPH <=> 5-amino-6-(5-phospho-D-ribitylamino)uracil + NADP(+)  (intracellular)
   Genes: Q91_1587
   KEGG R03458

5. D-ribulose 5-phosphate formate-lyase (L-3,4-dihydroxybutan-2-one 4-phosphate-forming) (MNXR55201_i), EC 4.1.99.12
   H(+) + 1-deoxy-L-glycero-tetrulose 4-phosphate + formate <=> D-ribulose 5-phosphate(2-)  (intracellular)
   Genes: Q91_1585
   KEGG R07281

6. ATP:riboflavin 5'-phosphotransferase (MNXR55877_i), EC 2.7.1.26
   H(+) + flavin mononucleotide + ADP <=> riboflavin + ATP  (intracellular)
   Genes: Q91_0568
   KEGG R00549

7. 6,7-Dimethyl-8-(1-D-ribityl)lumazine:6,7-dimethyl-8-(1-D-ribityl)lumazine 2,3-butanediyltransferase (MNXR4584_i), EC 2.5.1.9
   H(+) + riboflavin + 5-amino-6-(D-ribitylamino)uracil <=> H(+) + 2 6,7-dimethyl-8-(1-D-ribityl)lumazine  (intracellular)
   Genes: Q91_1586
   KEGG R00066

8. 5-amino-6-(D-ribitylamino)uracil butanedionetransferase (MNXR55878_i), EC 2.5.1.78, 2.5.1.9
   H(+) + 6,7-dimethyl-8-(1-D-ribityl)lumazine + 2 H2O + phosphate <=> H(+) + 1-deoxy-L-glycero-tetrulose 4-phosphate + 5-amino-6-(D-ribitylamino)uracil  (intracellular)
   Genes: Q91_1584
   KEGG R04457

9. CTP:riboflavin 5'-phosphotransferase (MNXR57281_i), EC 2.7.1.161
   H(+) + CDP + flavin mononucleotide <=> riboflavin + CTP(3-)  (intracellular)
   Genes: Q91_0568
   KEGG R08574